Reactions with no subsystem in Halothermothrix orenii H 168 H 168 DSM 9562
Subsystem of EMBL GEMs Halothermothrix orenii H 168 H 168 DSM 9562, a genome-scale metabolic model of Halothermothrix orenii H 168 H 168 DSM 9562. It holds 12 reactions and 12 genes.

reaction | equation | compartment | EC | gene rule | PMID
ALCD4y: Alcohol dehydrogenase (butanol) NADP depnedent | NADP+ + Butanol -> Butanal + H+ + NADPH | cytosol | 1.1.1, 1.1.1.-, 1.1.1.1 | - | -
CYSTAi: Cysteine transaminase irreversible | L-Glutamate + Mercaptopyruvate -> 2-Oxoglutarate + L-Cysteine | cytosol | 2.6.1.3 | - | -
SCYSSL_1: SCYSSL | 2 Reduced glutathione + S-Sulfo-L-cysteine <-> L-Cysteine + Oxidized glutathione + H+ + Sulfite | cytosol | - | - | -
Growth: Biomass reaction | 0.000215957 10-Formyltetrahydrofolate + 0.497466 L-Alanine + 0.000215957 S-Adenosyl-L-methionine + 0.286451 L-Arginine + 0.233442 L-Asparagine + 0.233442 L-Aspartate + 52.4155 ATP + 0.00504062 Calcium + 0.00504062 Chloride + 0.000557809 CoA + 9.68419e-05 Co2+ + 0.129292 CTP + 0.000686609 Cu2+ + 0.0886878 L-Cysteine + 0.0253397 DATP + 0.0261638 DCTP + 0.0261638 DGTP + 0.0253397 DTTP + 0.000215957 FAD + 0.00650293 Fe2+ + 0.00756142 Fe3+ + 0.254849 L-Glutamine + 0.254849 L-Glutamate + 0.59329 Glycine + 0.208303 GTP + 47.0666 H2O + 0.0917461 L-Histidine + 0.281354 L-Isoleucine + 0.189029 Potassium + 0.436303 L-Leucine + 0.332324 L-Lysine + 0.148832 L-Methionine + 0.00840103 Magnesium + 0.000215957 5,10-Methylenetetrahydrofolate + 0.000669178 Mn2+ + 9.68419e-05 Menaquinol 8 + 0.00177318 NAD+ + 0.000432883 NADP+ + 0.179414 L-Phenylalanine + 0.214074 L-Proline + 0.000215957 Pyridoxal 5'-phosphate + 0.000215957 Riboflavin + 0.208977 L-Serine + 0.004201 Sulfate + 0.000215957 5,6,7,8-Tetrahydrofolate + 0.000215957 Thiamine diphosphate + 0.245675 L-Threonine + 0.0550478 L-Tryptophan + 0.133541 L-Tyrosine + 0.0968419 Undecaprenyl-diphospho-N-acetylmuramoyl-(N-acetylglucosamine)-L-ala-D-glu-meso-2,6-diaminopimeloyl-D-ala-D-ala + 0.139553 UTP + 0.409798 L-Valine + 0.000330231 Zinc -> 52.2462 ADP + 52.2462 H+ + 52.242 Phosphate + 0.749462 Diphosphate | cytosol | - | - | -
SULR3_1: Sulfite reductase (ferredoxin dependent) | 8 H+ + Sulfite + 3 Ferredoxin (reduced form 4:2) -> 3 H2O + Hydrogen sulfide + 3 Ferredoxin (oxidized form 4:2) | cytosol | - | - | -
POR_2: Pyruvate synthase | CoA + Pyruvate + Ferredoxin (oxidized form 4:2) <-> Acetyl-CoA + CO2 + H+ + Ferredoxin (reduced form 4:2) | cytosol | - | WP_015923796.1 or (WP_015923785.1 and WP_015923786.1 and WP_015923787.1 and WP_015923788.1) | -
FRNDPR2r_1: Ferredoxin : nadp reductase | H+ + NADH + 2 NADP+ + Ferredoxin (reduced form 4:2) -> NAD+ + 2 NADPH + Ferredoxin (oxidized form 4:2) | cytosol | - | WP_012635592.1 | -
ICH: IMP cyclohydrolase | 5-Formamido-1-(5-phospho-D-ribosyl)imidazole-4-carboxamide -> H2O + IMP | cytosol | 3.5.4.10 | WP_015923923.1 | -
KARA1i: Acetohydroxy acid isomeroreductase | (S)-2-Acetolactate + H+ + NADPH -> (R)-2,3-Dihydroxy-3-methylbutanoate + NADP+ | cytosol | 1.1.1.86 | WP_012636024.1 | -
NOX: NADH oxidase | H+ + NADH + O2 -> Hydrogen peroxide + NAD+ | cytosol | 1.6.3.3 | WP_012635755.1 and WP_012635756.1 | -
PGK_1: Phosphoglycerate kinase | 3-Phospho-D-glyceroyl phosphate + ADP <-> 3-Phospho-D-glycerate + ATP | cytosol | - | WP_012636514.1 | -
PGM_1: Phosphoglycerate mutase | 3-Phospho-D-glycerate <-> D-Glycerate 2-phosphate | cytosol | 5.4.2.12 | WP_012636512.1 | -

Genes: WP_012635592.1, WP_015923923.1, WP_012636024.1, WP_012635755.1, WP_012635756.1, WP_012636514.1, WP_012636512.1, WP_015923796.1, WP_015923785.1, WP_015923786.1, WP_015923787.1, WP_015923788.1